# Predicted complex ADGRV1-GPHA2
Organism: Homo sapiens
Complex Portal accession: CPX-24505

Components:
ADGRV1 (Adhesion G protein-coupled receptor V1, UniProt Q8WXG9)
GPHA2 (Glycoprotein hormone alpha-2, UniProt Q96T91)

hu.MAP: huMAP3_02660.1
Evidence: machine learning method evidence used in automatic assertion (ECO:0008004)